A KEGG organism pathway
Organism: Faecalibacterium taiwanense (Prokaryotes > Bacteria > Clostridia > Faecalibacterium)
Genes are placed on KEGG's reference pathway by orthology. The organism may not use every step.
Only part of this genome's gene assignments is listed here.

Interactions and regulation (reference wiring, genes placed by orthology):
Orthophosphate is linked to the complex of pstA + pstC + PXT33_001375 [pstS] (relation type not given).
Lipopolysaccharide is linked to the complex of PXT33_002365 [wzt] + PXT33_002360 [wzm] (relation type not given).
Bacitracin is linked to the complex of PXT33_005475 [bcrA] + PXT33_005480 [bcrB]/PXT33_005485 [bcrB] (relation type not given).
Spermidine/Putrescine is linked to the complex of potA + PXT33_007660 [potB] + PXT33_007665 [potC] + PXT33_007670 [potD] (relation type not given).
Molybdate is linked to the complex of PXT33_002105 [modC] + modB + modA (relation type not given).
L-Cystine is linked to the complex of PXT33_011485 [tcyB] + PXT33_011495 [tcyA] (relation type not given).
L-Cystine is linked to PXT33_011490 [tcyN] (relation type not given).
L-Arginine/L-Lysine/L-Histidine is linked to the complex of PXT33_003800 [artP] + PXT33_003795 [artQ] + PXT33_003790 [artR] (relation type not given).
Maltose/Maltodextrin is linked to ugpC (relation type not given).
Galactose oligosaccharide/Cyclomaltodextrin/Maltodextrin is linked to ugpC (relation type not given).
L-Valine/L-Leucine/L-Isoleucine is linked to the complex of PXT33_000665 [livF]/PXT33_011825 [livF]/PXT33_012960 [livF] + PXT33_000670 [livG]/PXT33_011820 [livG]/PXT33_012955 [livG] + PXT33_000675 [livM]/PXT33_011815 [livM]/PXT33_012950 [livM] + PXT33_000680 [livH]/PXT33_012945 [livH] + PXT33_000660 [livK]/PXT33_011805 [livK]/PXT33_012940 [livK] (relation type not given).
Melibiose/Raffinose/Isomaltotriose is linked to ugpC (relation type not given).
Mannitol/D-Sorbitol is linked to ugpC (relation type not given).
D-Methionine is linked to the complex of PXT33_003840 [metN] + PXT33_003845 [metI] (relation type not given).
Sucrose/Maltose/alpha,alpha-Trehalose is linked to ugpC (relation type not given).
Pectate/D-Galacturonate is linked to the complex of PXT33_012740 [togN] + PXT33_012735 [togM] + PXT33_012730 [togB] (relation type not given).
Oligopeptide is linked to the complex of PXT33_000095 [oppF]/PXT33_011140 [oppF] + PXT33_000100 [oppD]/PXT33_011135 [oppD] + PXT33_000105 [oppC]/PXT33_011130 [oppC] + PXT33_000110 [oppB]/PXT33_011125 [oppB] + PXT33_000115 [oppA]/PXT33_009745 [oppA]/PXT33_011120 [oppA] (relation type not given).
N-Acetyl-D-glucosamine is linked to the complex of PXT33_005955 [ngcG] + PXT33_005950 [ngcF] + PXT33_005945 [ngcE] (relation type not given).
Cellobiose is linked to the complex of ugpC + PXT33_003625 [cebG] + PXT33_003630 [cebF] + PXT33_003635 [cebE] (relation type not given).
alpha-1,5-L-Arabinobiose/alpha-1,5-L-Arabinotriose/alpha-1,5-L-Arabinotetraose is linked to ugpC (relation type not given).
Chitobiose is linked to ugpC (relation type not given).
D-Glucose/D-Mannose is linked to ugpC (relation type not given).
Adenosine/Inosine/Uridine is linked to the complex of PXT33_006845 [bmpA] + PXT33_006860 [nupC] + PXT33_006850 [nupA] + PXT33_006855 [nupB] (relation type not given).
Methyl beta-D-galactoside is linked to the complex of PXT33_011445 [mglA] + PXT33_011440 [mglC] + PXT33_011450 [mglB] (relation type not given).
Biotin is linked to PXT33_012085 [bioY] (relation type not given).
Biotin is linked to the complex of PXT33_002040 [ecfT] + PXT33_002030 [ecfA1] + PXT33_012085 [bioY] + PXT33_002035 [ecfA2] (relation type not given).

Genes:
PXT33_000670: ABC transporter ATP-binding protein [K01995]
PXT33_011820: ABC transporter ATP-binding protein [K01995]
PXT33_012955: ABC transporter ATP-binding protein [K01995]
PXT33_000665: ABC transporter ATP-binding protein [K01996]
PXT33_011825: ABC transporter ATP-binding protein [K01996]
PXT33_012960: ABC transporter ATP-binding protein [K01996]
PXT33_000680: branched-chain amino acid ABC transporter permease [K01997]
PXT33_012945: branched-chain amino acid ABC transporter permease [K01997]
PXT33_000675: branched-chain amino acid ABC transporter permease [K01998]
PXT33_011815: branched-chain amino acid ABC transporter permease [K01998]
PXT33_012950: branched-chain amino acid ABC transporter permease [K01998]
PXT33_000660: ABC transporter substrate-binding protein [K01999]
PXT33_011805: ABC transporter substrate-binding protein [K01999]
PXT33_012940: ABC transporter substrate-binding protein [K01999]
PXT33_002105: ATP-binding cassette domain-containing protein [K02017; EC 7.3.2.5]
modB (PXT33_002110): (GenBank) molybdate ABC transporter permease subunit [K02018]
modA (PXT33_002115): (GenBank) molybdate ABC transporter substrate-binding protein [K02020]
pstC (PXT33_001380): (GenBank) phosphate ABC transporter permease subunit PstC [K02037]
pstA (PXT33_001385): (GenBank) phosphate ABC transporter permease PstA [K02038]
PXT33_001375: phosphate ABC transporter substrate-binding protein [K02040]
PXT33_003840: ATP-binding cassette domain-containing protein [K02071]
PXT33_003845: methionine ABC transporter permease [K02072]
PXT33_011495: transporter substrate-binding domain-containing protein [K02424]
PXT33_012085: biotin transporter BioY [K03523]
PXT33_006845: BMP family ABC transporter substrate-binding protein [K07335]
PXT33_002360: ABC transporter permease [K09690]
PXT33_002365: ABC transporter ATP-binding protein [K09691; EC 7.5.2.14]
PXT33_010765: permease-like cell division protein FtsX [K09811]
ftsE (PXT33_010770): (GenBank) cell division ATP-binding protein FtsE [K09812]
PXT33_011485: amino acid ABC transporter permease [K10009]
ugpC (PXT33_012660): (GenBank) sn-glycerol-3-phosphate ABC transporter ATP-binding protein UgpC [K10112; EC 7.5.2.-]
PXT33_012730: ABC transporter substrate-binding protein [K10192]
PXT33_012735: sugar ABC transporter permease [K10193]
PXT33_012740: carbohydrate ABC transporter permease [K10194]
PXT33_005945: carbohydrate ABC transporter substrate-binding protein [K10200]
PXT33_005950: sugar ABC transporter permease [K10201]
PXT33_005955: carbohydrate ABC transporter permease [K10202]
PXT33_003635: twin-arginine translocation signal domain-containing protein [K10240]
PXT33_003630: sugar ABC transporter permease [K10241]
PXT33_003625: carbohydrate ABC transporter permease [K10242]
PXT33_011450: substrate-binding domain-containing protein [K10540]
PXT33_011440: beta-methylgalactoside transporter [K10541]
PXT33_011445: sugar ABC transporter ATP-binding protein [K10542; EC 7.5.2.11]
PXT33_000095: ATP-binding cassette domain-containing protein [K10823]
PXT33_011140: ATP-binding cassette domain-containing protein [K10823]
PXT33_007670: spermidine/putrescine ABC transporter substrate-binding protein [K11069]
PXT33_007665: ABC transporter permease [K11070]
PXT33_007660: ABC transporter permease [K11071]
potA (PXT33_007655): (GenBank) spermidine/putrescine ABC transporter ATP-binding protein [K11072; EC 7.6.2.11]
PXT33_000115: peptide ABC transporter substrate-binding protein [K15580]
PXT33_009745: peptide ABC transporter substrate-binding protein [K15580]
PXT33_011120: ABC transporter substrate-binding protein [K15580]
PXT33_000110: ABC transporter permease [K15581]
PXT33_011125: ABC transporter permease [K15581]
PXT33_000105: ABC transporter permease [K15582]
PXT33_011130: ABC transporter permease [K15582]
PXT33_000100: ABC transporter ATP-binding protein [K15583]
PXT33_011135: ABC transporter ATP-binding protein [K15583]
PXT33_002040: energy-coupling factor transporter transmembrane component T [K16785]
PXT33_002030: energy-coupling factor transporter ATPase [K16786; EC 7.-.-.-]
PXT33_002035: energy-coupling factor transporter ATPase [K16787; EC 7.-.-.-]
PXT33_011490: amino acid ABC transporter ATP-binding protein [K16960; EC 7.4.2.1]
PXT33_003795: amino acid ABC transporter permease [K17077]
PXT33_002580: ABC transporter ATP-binding protein [K18887]
PXT33_009875: ABC transporter ATP-binding protein [K18887]
PXT33_002575: ABC transporter ATP-binding protein [K18888]
PXT33_003750: ABC transporter ATP-binding protein [K18888]
PXT33_009880: ABC transporter ATP-binding protein [K18888]
PXT33_006295: ABC transporter ATP-binding protein [K18889]
PXT33_006300: ABC transporter ATP-binding protein [K18890]
PXT33_005475: ABC transporter ATP-binding protein [K19309]
PXT33_005480: ABC transporter permease [K19310]
PXT33_005485: ABC transporter permease [K19310]
PXT33_012200: Lsa family ABC-F type ribosomal protection protein [K19350]
PXT33_009675: peptidase domain-containing ABC transporter [K20344]
PXT33_003800: amino acid ABC transporter substrate-binding protein [K23059]
PXT33_003790: amino acid ABC transporter ATP-binding protein [K23060; EC 7.4.2.1]
PXT33_006855: ABC transporter permease [K23535]
PXT33_006860: ABC transporter permease [K23536]
PXT33_006850: ABC transporter ATP-binding protein [K23537]

Name of this pathway: ABC transporters - Faecalibacterium taiwanense
KEGG pathway ftk02010
Class: Environmental Information Processing > Membrane transport
